Organism: Symmachiella macrocystis. Proteins placed by automatic annotation (unreviewed entries).

Sub-pathway: 5-phospho-alpha-D-ribose 1-diphosphate from D-ribose 5-phosphate (route I)
Step 1 of 1: ribose-phosphate diphosphokinase (EC 2.7.6.1). Genes: prs_2 (CA54_24750, A0A5C6BNB4)
  D-ribose 5-phosphate + ATP = 5-phospho-alpha-D-ribose 1-diphosphate + AMP + H(+) [RHEA:15609]

Pathway: 5-phospho-alpha-D-ribose 1-diphosphate biosynthesis (metabolic intermediate biosynthesis) in Symmachiella macrocystis.
